Vesicle trafficking > post-Golgi trafficking > clathrin coated vesicle (CCV) machinery > AP-4 vacuole cargo adaptor complex > large subunit epsilon (AP4E)
Magnolia biondii, MapMan bin assignment (PLAZA 5.0)

Identifier: 22.3.1.5.1
Parent bin: Vesicle trafficking > post-Golgi trafficking > clathrin coated vesicle (CCV) machinery > AP-4 vacuole cargo adaptor complex

Genes assigned to this bin (1):
- MBI07_g15664_MAGBIO
